One subsystem of Path2Models BMID000000140318, a genome-scale metabolic model of Brachyspira intermedia (strain ATCC 51140 / PWS/A): 2 reactions and 2 genes.
The model assigns no subsystems; reactions are grouped by the KEGG pathway of their KEGG reaction, so a group may be only a fragment of its pathway. Arrows are two-way because the pipeline did not curate directions.

reaction | equation | compartment | EC | gene rule | PMID
D-alanine:D-alanine ligase (ADP-forming) | H(+) + D-alanyl-D-alanine + ADP + phosphate <=> 2 D-alanine zwitterion + ATP | intracellular | 6.3.2.4 | BINT_RS00780 | -
alanine racemase | D-alanine zwitterion <=> L-alanine zwitterion | intracellular | 5.1.1.1 | alr | -

Genes: BINT_RS00780, alr

Subsystem: D-Alanine metabolism